Carbapenem biosynthesis - Pseudomonas moorei
KEGG pathway pmor00332
Organism: Pseudomonas moorei (Prokaryotes > Bacteria > other Gammaproteobacteria > Pseudomonas)
Genes are placed on KEGG's reference pathway by orthology. The organism may not use every step.
Class: Metabolism > Biosynthesis of other secondary metabolites

Carbapenems are broad-spectrum beta-lactam antibiotics, which are often considered as the antibiotics of last resort. A naturally occurring carbapenem, thienamycin, was first discovered in Streptomyces cattleya. This diagram shows how a simple carbapenem, carbapenem-3-carboxylate, is synthesized from malonyl-CoA and pyrroline-5-carboxylate. For structurally complex carbapenems, such as thienamycin, olivanic acid, epi-thienamycin and carbapenems of the OA-6129 group, uncertainty remains about the mechanism and timing for the inversion of the C-5 carbapenam bridgehead, the desaturation of the C-2/C-3 bond and the attachment of the C-2 and C-6 side chains.

## Reactions
  L-Glutamate => L-Glutamyl 5-phosphate. ATP + L-Glutamate <=> ADP + L-Glutamyl 5-phosphate (R00239, EC 2.7.2.11). Catalysed by glutamate 5-kinase: proB (PMm318_A04040).
  L-Glutamyl 5-phosphate => L-Glutamate 5-semialdehyde. L-Glutamate 5-semialdehyde + Orthophosphate + NADP+ <=> L-Glutamyl 5-phosphate + NADPH + H+ (R03313, EC 1.2.1.41). Catalysed by glutamate-5-semialdehyde dehydrogenase: PMm318_A05250, PMm318_A42790, PMm318_A47420.
